One subsystem of eciYali (ecModels, model), a genome-scale metabolic model of Yarrowia lipolytica CLIB122: 84 reactions and 29 genes.

1. extracellular tributyrin hydrolysis, EC 3.1.1.3
   H2O + tributyrin => butyrate + dibutyrin  (extracellular)
   Genes: YALI0A20350g
   Note: Reaction curated by previous model reconstruction (iNL895, iYL619_PCP, etc.)

2. extracellular dibutyrin hydrolysis, EC 3.1.1.34
   H2O + dibutyrin => butyrate + monobutyrate  (extracellular)
   Genes: YALI0A20350g
   Note: Reaction curated by previous model reconstruction (iNL895, iYL619_PCP, etc.)

3. extracellular monobutyrate hydrolysis (No1)
   H2O [extracellular] + monobutyrate [extracellular] + 1.7751e-08 prot_F2Z5Z7 [cytoplasm] + 1.7751e-08 prot_Q6C8J2 [cytoplasm] => glycerol [extracellular] + butyrate [extracellular]
   Genes: YALI0D19184g and YALI0B09361g

4. aldehyde dehydrogenase (2-methylbutanol, NADP) (arm)
   2-methylbutanal + H+ + NADPH => pmet_y000168  (cytoplasm)
   Genes: YALI0A15906g or YALI0B07117g or YALI0B21780g or YALI0C09119g or YALI0C13508g or YALI0D04092g or YALI0E18348g or YALI0F06974g or YALI0F18590g

5. aldehyde dehydrogenase (2-methylbutanol, NADP) (No1)
   1.8624e-05 prot_Q6CGV3 + pmet_y000168 => 2-methylbutanol + NADP(+)  (cytoplasm)
   Genes: YALI0A15906g

6. aldehyde dehydrogenase (acetaldehyde, NADP) (arm)
   acetaldehyde + H2O + NADP(+) => pmet_y000173  (cytoplasm)
   Genes: YALI0C03025g or YALI0D07942g or YALI0E00264g or YALI0F04444g

7. aldehyde dehydrogenase (acetaldehyde, NADP) (No1)
   1.41e-05 prot_Q6CD79 + pmet_y000173 => acetate + 2 H+ + NADPH  (cytoplasm)
   Genes: YALI0C03025g

8. aldehyde dehydrogenase (acetaldehyde, NADP) (No2)
   7.7375e-06 prot_Q6C9V7 + pmet_y000173 => acetate + 2 H+ + NADPH  (cytoplasm)
   Genes: YALI0D07942g

9. aldehyde dehydrogenase (acetaldehyde, NADP) (No3)
   1.41e-05 prot_Q6C7J6 + pmet_y000173 => acetate + 2 H+ + NADPH  (cytoplasm)
   Genes: YALI0E00264g

10. aldehyde dehydrogenase (acetaldehyde, NADP) (No4)
   7.7375e-06 prot_Q6C2W9 + pmet_y000173 => acetate + 2 H+ + NADPH  (cytoplasm)
   Genes: YALI0F04444g

11. aldehyde dehydrogenase (indole-3-acetaldehyde, NADP) (arm)
   H2O + indol-3-ylacetaldehyde + NADP(+) => pmet_y000177  (cytoplasm)
   Genes: YALI0C03025g or YALI0D07942g or YALI0E00264g or YALI0F04444g

12. aldehyde dehydrogenase (indole-3-acetaldehyde, NADP) (No1)
   4.1152e-06 prot_Q6CD79 + pmet_y000177 => 2 H+ + indole-3-acetate + NADPH  (cytoplasm)
   Genes: YALI0C03025g

13. aldehyde dehydrogenase (indole-3-acetaldehyde, NADP) (No2)
   5.2411e-06 prot_Q6C9V7 + pmet_y000177 => 2 H+ + indole-3-acetate + NADPH  (cytoplasm)
   Genes: YALI0D07942g

14. aldehyde dehydrogenase (indole-3-acetaldehyde, NADP) (No3)
   4.1152e-06 prot_Q6C7J6 + pmet_y000177 => 2 H+ + indole-3-acetate + NADPH  (cytoplasm)
   Genes: YALI0E00264g

15. aldehyde dehydrogenase (indole-3-acetaldehyde, NADP) (No4)
   5.2411e-06 prot_Q6C2W9 + pmet_y000177 => 2 H+ + indole-3-acetate + NADPH  (cytoplasm)
   Genes: YALI0F04444g

16. glycerol dehydrogenase (NADP-dependent) (arm)
   glycerol + NADP(+) => pmet_y000487  (cytoplasm)
   Genes: YALI0A15906g or YALI0B07117g or YALI0B21780g or YALI0C09119g or YALI0C13508g or YALI0D04092g or YALI0E18348g or YALI0F06974g or YALI0F18590g

17. glycerol dehydrogenase (NADP-dependent) (No1)
   1.8624e-05 prot_Q6CGV3 + pmet_y000487 => H+ + NADPH + glycerone  (cytoplasm)
   Genes: YALI0A15906g

18. dihydroxyacetone kinase (arm)
   ATP + glycerone => pmet_y000354  (cytoplasm)
   Genes: YALI0E20691g or YALI0F09273g

19. dihydroxyacetone kinase (No1)
   pmet_y000354 + 1.1564e-05 prot_Q6C564 => ADP + dihydroxyacetone phosphate + H+  (cytoplasm)
   Genes: YALI0E20691g

20. dihydroxyacetone kinase (No2)
   pmet_y000354 + 1.1564e-05 prot_Q6C2B3 => ADP + dihydroxyacetone phosphate + H+  (cytoplasm)
   Genes: YALI0F09273g

21. glycerol dehydrogenase (NADP-dependent) (No2)
   1.8624e-05 prot_Q6CFG7 + pmet_y000487 => H+ + NADPH + glycerone  (cytoplasm)
   Genes: YALI0B07117g

22. glycerol dehydrogenase (NADP-dependent) (No3)
   1.8624e-05 prot_Q6CDR7 + pmet_y000487 => H+ + NADPH + glycerone  (cytoplasm)
   Genes: YALI0B21780g

23. glycerol dehydrogenase (NADP-dependent) (No4)
   1.8624e-05 prot_Q6CCI5 + pmet_y000487 => H+ + NADPH + glycerone  (cytoplasm)
   Genes: YALI0C09119g

24. glycerol dehydrogenase (NADP-dependent) (No5)
   1.8624e-05 prot_Q6CC16 + pmet_y000487 => H+ + NADPH + glycerone  (cytoplasm)
   Genes: YALI0C13508g

25. glycerol dehydrogenase (NADP-dependent) (No6)
   1.8624e-05 prot_Q6CAC3 + pmet_y000487 => H+ + NADPH + glycerone  (cytoplasm)
   Genes: YALI0D04092g

26. glycerol dehydrogenase (NADP-dependent) (No7)
   1.8624e-05 prot_Q6C5G1 + pmet_y000487 => H+ + NADPH + glycerone  (cytoplasm)
   Genes: YALI0E18348g

27. glycerol dehydrogenase (NADP-dependent) (No8)
   1.8624e-05 prot_Q6C2L0 + pmet_y000487 => H+ + NADPH + glycerone  (cytoplasm)
   Genes: YALI0F06974g

28. glycerol dehydrogenase (NADP-dependent) (No9)
   1.8624e-05 prot_Q6C177 + pmet_y000487 => H+ + NADPH + glycerone  (cytoplasm)
   Genes: YALI0F18590g

29. aldehyde dehydrogenase (2-methylbutanol, NADP) (No2)
   1.8624e-05 prot_Q6CFG7 + pmet_y000168 => 2-methylbutanol + NADP(+)  (cytoplasm)
   Genes: YALI0B07117g

30. aldehyde dehydrogenase (2-methylbutanol, NADP) (No3)
   1.8624e-05 prot_Q6CDR7 + pmet_y000168 => 2-methylbutanol + NADP(+)  (cytoplasm)
   Genes: YALI0B21780g

31. aldehyde dehydrogenase (2-methylbutanol, NADP) (No4)
   1.8624e-05 prot_Q6CCI5 + pmet_y000168 => 2-methylbutanol + NADP(+)  (cytoplasm)
   Genes: YALI0C09119g

32. aldehyde dehydrogenase (2-methylbutanol, NADP) (No5)
   1.8624e-05 prot_Q6CC16 + pmet_y000168 => 2-methylbutanol + NADP(+)  (cytoplasm)
   Genes: YALI0C13508g

33. aldehyde dehydrogenase (2-methylbutanol, NADP) (No6)
   1.8624e-05 prot_Q6CAC3 + pmet_y000168 => 2-methylbutanol + NADP(+)  (cytoplasm)
   Genes: YALI0D04092g

34. aldehyde dehydrogenase (2-methylbutanol, NADP) (No7)
   1.8624e-05 prot_Q6C5G1 + pmet_y000168 => 2-methylbutanol + NADP(+)  (cytoplasm)
   Genes: YALI0E18348g

35. aldehyde dehydrogenase (2-methylbutanol, NADP) (No8)
   1.8624e-05 prot_Q6C2L0 + pmet_y000168 => 2-methylbutanol + NADP(+)  (cytoplasm)
   Genes: YALI0F06974g

36. aldehyde dehydrogenase (2-methylbutanol, NADP) (No9)
   1.8624e-05 prot_Q6C177 + pmet_y000168 => 2-methylbutanol + NADP(+)  (cytoplasm)
   Genes: YALI0F18590g

37. aldehyde dehydrogenase (acetylaldehyde, NAD) (arm)
   acetaldehyde + H2O + NAD => pmet_y000174  (mitochondrion)
   Genes: YALI0C03025g or YALI0D07942g or YALI0E00264g or YALI0F04444g

38. aldehyde dehydrogenase (acetylaldehyde, NAD) (No1)
   1.41e-05 prot_Q6CD79 [cytoplasm] + pmet_y000174 [mitochondrion] => acetate [mitochondrion] + 2 H+ [mitochondrion] + NADH [mitochondrion]
   Genes: YALI0C03025g

39. aldehyde dehydrogenase (acetylaldehyde, NAD) (No2)
   7.7375e-06 prot_Q6C9V7 [cytoplasm] + pmet_y000174 [mitochondrion] => acetate [mitochondrion] + 2 H+ [mitochondrion] + NADH [mitochondrion]
   Genes: YALI0D07942g

40. aldehyde dehydrogenase (acetylaldehyde, NAD) (No3)
   1.41e-05 prot_Q6C7J6 [cytoplasm] + pmet_y000174 [mitochondrion] => acetate [mitochondrion] + 2 H+ [mitochondrion] + NADH [mitochondrion]
   Genes: YALI0E00264g

41. aldehyde dehydrogenase (acetylaldehyde, NAD) (No4)
   7.7375e-06 prot_Q6C2W9 [cytoplasm] + pmet_y000174 [mitochondrion] => acetate [mitochondrion] + 2 H+ [mitochondrion] + NADH [mitochondrion]
   Genes: YALI0F04444g

42. aldehyde dehydrogenase (acetylaldehyde, NADP) (arm)
   acetaldehyde + H2O + NADP(+) => pmet_y000175  (mitochondrion)
   Genes: YALI0C03025g or YALI0D07942g or YALI0E00264g or YALI0F04444g

43. aldehyde dehydrogenase (acetylaldehyde, NADP) (No1)
   1.41e-05 prot_Q6CD79 [cytoplasm] + pmet_y000175 [mitochondrion] => acetate [mitochondrion] + 2 H+ [mitochondrion] + NADPH [mitochondrion]
   Genes: YALI0C03025g

44. aldehyde dehydrogenase (acetylaldehyde, NADP) (No2)
   7.7375e-06 prot_Q6C9V7 [cytoplasm] + pmet_y000175 [mitochondrion] => acetate [mitochondrion] + 2 H+ [mitochondrion] + NADPH [mitochondrion]
   Genes: YALI0D07942g

45. aldehyde dehydrogenase (acetylaldehyde, NADP) (No3)
   1.41e-05 prot_Q6C7J6 [cytoplasm] + pmet_y000175 [mitochondrion] => acetate [mitochondrion] + 2 H+ [mitochondrion] + NADPH [mitochondrion]
   Genes: YALI0E00264g

46. aldehyde dehydrogenase (acetylaldehyde, NADP) (No4)
   7.7375e-06 prot_Q6C2W9 [cytoplasm] + pmet_y000175 [mitochondrion] => acetate [mitochondrion] + 2 H+ [mitochondrion] + NADPH [mitochondrion]
   Genes: YALI0F04444g

47. aldehyde dehydrogenase (indole-3-acetaldehyde, NAD) (arm)
   H2O + indol-3-ylacetaldehyde + NAD => pmet_y000176  (mitochondrion)
   Genes: YALI0C03025g or YALI0D07942g or YALI0E00264g or YALI0F04444g

48. aldehyde dehydrogenase (indole-3-acetaldehyde, NAD) (No1)
   4.1152e-06 prot_Q6CD79 [cytoplasm] + pmet_y000176 [mitochondrion] => 2 H+ [mitochondrion] + indole-3-acetate [mitochondrion] + NADH [mitochondrion]
   Genes: YALI0C03025g

49. aldehyde dehydrogenase (indole-3-acetaldehyde, NAD) (No2)
   5.2411e-06 prot_Q6C9V7 [cytoplasm] + pmet_y000176 [mitochondrion] => 2 H+ [mitochondrion] + indole-3-acetate [mitochondrion] + NADH [mitochondrion]
   Genes: YALI0D07942g

50. aldehyde dehydrogenase (indole-3-acetaldehyde, NAD) (No3)
   4.1152e-06 prot_Q6C7J6 [cytoplasm] + pmet_y000176 [mitochondrion] => 2 H+ [mitochondrion] + indole-3-acetate [mitochondrion] + NADH [mitochondrion]
   Genes: YALI0E00264g

51. aldehyde dehydrogenase (indole-3-acetaldehyde, NAD) (No4)
   5.2411e-06 prot_Q6C2W9 [cytoplasm] + pmet_y000176 [mitochondrion] => 2 H+ [mitochondrion] + indole-3-acetate [mitochondrion] + NADH [mitochondrion]
   Genes: YALI0F04444g

52. aldehyde dehydrogenase (indole-3-acetaldehyde, NADP) (arm)
   H2O + indol-3-ylacetaldehyde + NADP(+) => pmet_y000178  (mitochondrion)
   Genes: YALI0C03025g or YALI0D07942g or YALI0E00264g or YALI0F04444g

53. aldehyde dehydrogenase (indole-3-acetaldehyde, NADP) (No1)
   4.1152e-06 prot_Q6CD79 [cytoplasm] + pmet_y000178 [mitochondrion] => 2 H+ [mitochondrion] + indole-3-acetate [mitochondrion] + NADPH [mitochondrion]
   Genes: YALI0C03025g

54. aldehyde dehydrogenase (indole-3-acetaldehyde, NADP) (No2)
   5.2411e-06 prot_Q6C9V7 [cytoplasm] + pmet_y000178 [mitochondrion] => 2 H+ [mitochondrion] + indole-3-acetate [mitochondrion] + NADPH [mitochondrion]
   Genes: YALI0D07942g

55. aldehyde dehydrogenase (indole-3-acetaldehyde, NADP) (No3)
   4.1152e-06 prot_Q6C7J6 [cytoplasm] + pmet_y000178 [mitochondrion] => 2 H+ [mitochondrion] + indole-3-acetate [mitochondrion] + NADPH [mitochondrion]
   Genes: YALI0E00264g

56. aldehyde dehydrogenase (indole-3-acetaldehyde, NADP) (No4)
   5.2411e-06 prot_Q6C2W9 [cytoplasm] + pmet_y000178 [mitochondrion] => 2 H+ [mitochondrion] + indole-3-acetate [mitochondrion] + NADPH [mitochondrion]
   Genes: YALI0F04444g

57. Aminobutyraldehyde dehydrogenase (arm)
   4-aminobutanal + H2O + NAD => pmet_y000201  (mitochondrion)
   Genes: YALI0C03025g or YALI0D07942g or YALI0E00264g or YALI0F04444g

58. Aminobutyraldehyde dehydrogenase (No1)
   4.1152e-06 prot_Q6CD79 [cytoplasm] + pmet_y000201 [mitochondrion] => gamma-aminobutyrate [mitochondrion] + 2 H+ [mitochondrion] + NADH [mitochondrion]
   Genes: YALI0C03025g

59. Aminobutyraldehyde dehydrogenase (No2)
   5.2411e-06 prot_Q6C9V7 [cytoplasm] + pmet_y000201 [mitochondrion] => gamma-aminobutyrate [mitochondrion] + 2 H+ [mitochondrion] + NADH [mitochondrion]
   Genes: YALI0D07942g

60. Aminobutyraldehyde dehydrogenase (No3)
   4.1152e-06 prot_Q6C7J6 [cytoplasm] + pmet_y000201 [mitochondrion] => gamma-aminobutyrate [mitochondrion] + 2 H+ [mitochondrion] + NADH [mitochondrion]
   Genes: YALI0E00264g

61. Aminobutyraldehyde dehydrogenase (No4)
   5.2411e-06 prot_Q6C2W9 [cytoplasm] + pmet_y000201 [mitochondrion] => gamma-aminobutyrate [mitochondrion] + 2 H+ [mitochondrion] + NADH [mitochondrion]
   Genes: YALI0F04444g

62. diacylglycerol pyrophosphate phosphatase (No1)
   H2O [endoplasmic reticulum membrane] + phosphatidate [endoplasmic reticulum membrane] + 7.8468e-07 prot_Q6C7L9 [cytoplasm] => phosphate [endoplasmic reticulum membrane] + diglyceride [endoplasmic reticulum membrane]
   Genes: YALI0D27016g

63. diacylglycerol acyltransferase, EC 2.3.1.20
   acyl-CoA + diglyceride => CoA + triglyceride  (endoplasmic reticulum membrane)
   Genes: YALI0E32769g
   Note: Reaction included due to bidirectional BLAST with S. cerevisiae gene, collapsed lipid metabolism

64. PE diacylglycerol acyltransferase (reversible) (No1)
   triglyceride [endoplasmic reticulum membrane] + 1-acylglycerophosphoethanolamine [endoplasmic reticulum membrane] + 0.080221 prot_Q6C5M4 [cytoplasm] => phosphatidylethanolamine [endoplasmic reticulum membrane] + diglyceride [endoplasmic reticulum membrane]
   Genes: YALI0E16797g

65. PE diacylglycerol acyltransferase (No1)
   phosphatidylethanolamine [endoplasmic reticulum membrane] + diglyceride [endoplasmic reticulum membrane] + 0.080221 prot_Q6C5M4 [cytoplasm] => triglyceride [endoplasmic reticulum membrane] + 1-acylglycerophosphoethanolamine [endoplasmic reticulum membrane]
   Genes: YALI0E16797g

66. PC diacylglycerol acyltransferase (reversible) (No1)
   triglyceride [endoplasmic reticulum membrane] + 1-acylglycerophosphocholine [endoplasmic reticulum membrane] + 0.080221 prot_Q6C5M4 [cytoplasm] => phosphatidylcholine [endoplasmic reticulum membrane] + diglyceride [endoplasmic reticulum membrane]
   Genes: YALI0E16797g

67. PC diacylglycerol acyltransferase (No1)
   phosphatidylcholine [endoplasmic reticulum membrane] + diglyceride [endoplasmic reticulum membrane] + 0.080221 prot_Q6C5M4 [cytoplasm] => triglyceride [endoplasmic reticulum membrane] + 1-acylglycerophosphocholine [endoplasmic reticulum membrane]
   Genes: YALI0E16797g

68. diacylglycerol pyrophosphate phosphatase (No1)
   H2O [Golgi membrane] + phosphatidate [Golgi membrane] + 7.8468e-07 prot_Q6CEM4 [cytoplasm] => phosphate [Golgi membrane] + diglyceride [Golgi membrane]
   Genes: YALI0B14531g

69. glycerol kinase (No1)
   ATP + glycerol + 1.6633e-07 prot_Q6C3E1 => ADP + glycerol 3-phosphate + H+  (cytoplasm)
   Genes: YALI0F00484g

70. DGPP phosphatase (No1)
   H2O [vacuolar membrane] + 1,2-diacylglycerol 3-diphosphate [vacuolar membrane] + 7.8468e-07 prot_Q6CEM4 [cytoplasm] => phosphate [vacuolar membrane] + H+ [vacuolar membrane] + phosphatidate [vacuolar membrane]
   Genes: YALI0B14531g

71. diacylglycerol pyrophosphate phosphatase (No1)
   H2O [vacuolar membrane] + phosphatidate [vacuolar membrane] + 7.8468e-07 prot_Q6CEM4 [cytoplasm] => phosphate [vacuolar membrane] + diglyceride [vacuolar membrane]
   Genes: YALI0B14531g

72. lysoPA phosphatase, vacuolar membrane (No1)
   H2O [vacuolar membrane] + 1-acyl-sn-glycerol 3-phosphate [vacuolar membrane] + 7.8468e-07 prot_Q6CEM4 [cytoplasm] => phosphate [vacuolar membrane] + 1-monoglyceride [vacuolar membrane]
   Genes: YALI0B14531g

73. DAG lipase, mitochondrion (No1)
   H2O [mitochondrion] + diglyceride [mitochondrion] + 1.7751e-08 prot_Q6C3X3 [cytoplasm] => H+ [mitochondrion] + 1-monoglyceride [mitochondrion] + fatty acid [mitochondrion]
   Genes: YALI0E31515g

74. PC phospholipase A2, lipid particle (No1)
   H2O [lipid particle] + phosphatidylcholine [lipid particle] + 1.7751e-08 prot_Q6C282 [cytoplasm] => H+ [lipid particle] + fatty acid [lipid particle] + 1-acylglycerophosphocholine [lipid particle]
   Genes: YALI0F10010g

75. diacylglycerol acyltransferase, EC 2.3.1.20
   acyl-CoA + diglyceride => CoA + triglyceride  (lipid particle)
   Genes: YALI0E32769g
   Note: Reaction included due to bidirectional BLAST with S. cerevisiae gene, collapsed lipid metabolism

76. diacylglycerol acyltransferase (reversible), EC 2.3.1.20
   CoA + triglyceride => acyl-CoA + diglyceride  (lipid particle)
   Genes: YALI0E32769g
   Note: Reaction included due to bidirectional BLAST with S. cerevisiae gene, collapsed lipid metabolism

77. DAG lipase, lipid particle (No1)
   H2O [lipid particle] + diglyceride [lipid particle] + 1.7751e-08 prot_Q6C8W4 [cytoplasm] => H+ [lipid particle] + fatty acid [lipid particle] + 1-monoglyceride [lipid particle]
   Genes: YALI0D16379g

78. MAG lipase (No1)
   H2O [lipid particle] + 1-monoglyceride [lipid particle] + 0.00024582 prot_Q6CBY1 [cytoplasm] => H+ [lipid particle] + glycerol [lipid particle] + fatty acid [lipid particle]
   Genes: YALI0C14520g

79. glycerol-3-phosphate/dihydroxyacetone phosphate acyltransferase (No1)
   glycerol 3-phosphate [lipid particle] + acyl-CoA [lipid particle] + 0.0030259 prot_Q6CDI7 [cytoplasm] => CoA [lipid particle] + 1-acyl-sn-glycerol 3-phosphate [lipid particle]
   Genes: YALI0C00209g

80. lysoPE acyltransferase, lipid particle (No1)
   acyl-CoA [lipid particle] + 1-acylglycerophosphoethanolamine [lipid particle] + 1.7751e-08 prot_Q6C8W4 [cytoplasm] => CoA [lipid particle] + phosphatidylethanolamine [lipid particle]
   Genes: YALI0D16379g

81. PE phospholipase A2, lipid particle (No1)
   H2O [lipid particle] + phosphatidylethanolamine [lipid particle] + 1.7751e-08 prot_Q6C282 [cytoplasm] => H+ [lipid particle] + fatty acid [lipid particle] + 1-acylglycerophosphoethanolamine [lipid particle]
   Genes: YALI0F10010g

82. triacylglycerol lipase (arm)
   H2O + triglyceride => pmet_y001053  (lipid particle)
   Genes: YALI0D17534g or YALI0F10010g

83. triacylglycerol lipase (No1)
   1.7751e-08 prot_Q6C8R8 [cytoplasm] + pmet_y001053 [lipid particle] => H+ [lipid particle] + fatty acid [lipid particle] + diglyceride [lipid particle]
   Genes: YALI0D17534g

84. triacylglycerol lipase (No2)
   1.7751e-08 prot_Q6C282 [cytoplasm] + pmet_y001053 [lipid particle] => H+ [lipid particle] + fatty acid [lipid particle] + diglyceride [lipid particle]
   Genes: YALI0F10010g

Genes: YALI0E32769g, YALI0A20350g, YALI0A15906g, YALI0B07117g, YALI0B21780g, YALI0C09119g, YALI0C13508g, YALI0D04092g, YALI0E18348g, YALI0F06974g, YALI0F18590g, YALI0C03025g, YALI0D07942g, YALI0E00264g, YALI0F04444g, YALI0D27016g, YALI0B14531g, YALI0E20691g, YALI0F09273g, YALI0F00484g, YALI0C00209g, YALI0D17534g, YALI0F10010g, YALI0E16797g, YALI0D16379g, YALI0E31515g, YALI0C14520g, YALI0D19184g, YALI0B09361g

Subsystem: Glycerolipid metabolism